# Carbohydrate metabolism > fermentation

Organism: Sorghum bicolor
Source: MapMan bin assignment (PLAZA 5.0)

Carbohydrate metabolism > fermentation > acetic acid biosynthesis (8):
LOC110430835 LOC110434959 LOC110436814 LOC8064371 LOC8075118 LOC8076982 LOC8084715 Sobic.002G429000

Carbohydrate metabolism > fermentation > lactic acid fermentation (2):
LOC8085169, LOC8085170

Identifier: 3.11
Parent bin: Carbohydrate metabolism
Child terms with annotated genes: Carbohydrate metabolism > fermentation > acetic acid biosynthesis (8); Carbohydrate metabolism > fermentation > lactic acid fermentation (2)
